A KEGG organism pathway
Organism: Kiritimatiella glycovorans (Prokaryotes > Bacteria > Kiritimatiellota > Kiritimatiella)
Projected from a reference pathway through KEGG orthologs, so not all of it need apply to this organism.

Reaction sequence 1:
(1) L-Glutamate => N-Acetyl-L-glutamate. Acetyl-CoA + L-Glutamate <=> CoA + N-Acetyl-L-glutamate (R00259, EC 2.3.1.1). Catalysed by glutamate N-acetyltransferase / amino-acid N-acetyltransferase: argJ (L21SP4_00437); bifunctional N-acetylglutamate synthase/kinase: L21SP4_01774.
(2) N-Acetyl-L-glutamate => N-Acetyl-L-glutamate 5-phosphate. ATP + N-Acetyl-L-glutamate <=> ADP + N-Acetyl-L-glutamate 5-phosphate (R02649, EC 2.7.2.8). Catalysed by acetylglutamate kinase: argB (L21SP4_00438); bifunctional N-acetylglutamate synthase/kinase: L21SP4_01774.
(3) N-Acetyl-L-glutamate 5-phosphate => N-Acetyl-L-glutamate 5-semialdehyde. N-Acetyl-L-glutamate 5-semialdehyde + Orthophosphate + NADP+ <=> N-Acetyl-L-glutamate 5-phosphate + NADPH + H+ (R03443, EC 1.2.1.38). Catalysed by N-acetyl-gamma-glutamyl-phosphate reductase: argC (L21SP4_00029).
(4) N-Acetyl-L-glutamate 5-semialdehyde => N-Acetylornithine. N-Acetylornithine + 2-Oxoglutarate <=> N-Acetyl-L-glutamate 5-semialdehyde + L-Glutamate (R02283, EC 2.6.1.11). Catalysed by acetylornithine/N-succinyldiaminopimelate aminotransferase: argD (L21SP4_00439).
(5) N-Acetylornithine => L-Ornithine. N-Acetylornithine + H2O <=> Acetate + L-Ornithine (R00669, EC 3.5.1.16). Catalysed by acetylornithine deacetylase: argE (L21SP4_01654). Alternatively: N-Acetylornithine + L-Glutamate <=> L-Ornithine + N-Acetyl-L-glutamate (R02282, EC 2.3.1.35). Catalysed by glutamate N-acetyltransferase / amino-acid N-acetyltransferase: argJ.

Reaction sequence 2:
(1) Carbamoyl phosphate + L-Ornithine => L-Citrulline. Carbamoyl phosphate + L-Ornithine <=> Orthophosphate + L-Citrulline (R01398, EC 2.1.3.3). Catalysed by ornithine carbamoyltransferase: argF (L21SP4_00449).
(2) L-Citrulline + L-Aspartate => N-(L-Arginino)succinate. ATP + L-Citrulline + L-Aspartate <=> AMP + Diphosphate + N-(L-Arginino)succinate (R01954, EC 6.3.4.5). Catalysed by argininosuccinate synthase: argG (L21SP4_00440).
(3) N-(L-Arginino)succinate => L-Arginine + Fumarate. N-(L-Arginino)succinate <=> Fumarate + L-Arginine (R01086, EC 4.3.2.1). Catalysed by argininosuccinate lyase: argH (L21SP4_01261).

Reaction sequence 3 (genes listed for only part of it):
(1) Ammonia => L-Glutamine. ATP + L-Glutamate + Ammonia <=> ADP + Orthophosphate + L-Glutamine (R00253, EC 6.3.1.2). Catalysed by glutamine synthetase: glnA (L21SP4_01522).
(2) L-Glutamine => Carbamoyl phosphate. 2 ATP + L-Glutamine + HCO3- + H2O <=> 2 ADP + Orthophosphate + L-Glutamate + Carbamoyl phosphate (R00575, EC 6.3.5.5). Catalysed by carbamoyl-phosphate synthase large subunit: carB (L21SP4_00884); carbamoyl-phosphate synthase small subunit: carA (L21SP4_00886).
(3) Carbamoyl phosphate => L-Citrulline. Reaction R01398 (argF), as in step 1 of reaction sequence 2.
(4) L-Citrulline => N-(L-Arginino)succinate. Reaction R01954 (argG), as in step 2 of reaction sequence 2.
(5) N-(L-Arginino)succinate => L-Arginine. Reaction R01086 (argH), as in step 3 of reaction sequence 2.
(6) L-Arginine => CO2 + Ammonia. Reaction R13308. No gene is listed for this step.

Further reactions:
  N-Acetyl-L-citrulline => L-Citrulline. N-Acetyl-L-citrulline + H2O <=> Acetate + L-Citrulline (R09107, EC 3.5.1.16). Catalysed by acetylornithine deacetylase: argE.
  L-Glutamate <=> Ammonia. L-Glutamate + NADP+ + H2O <=> 2-Oxoglutarate + Ammonia + NADPH + H+ (R00248, EC 1.4.1.4). Catalysed by glutamate dehydrogenase (NADP+): gdhA (L21SP4_00568).
  L-Glutamine => Ammonia. L-Glutamine + H2O <=> L-Glutamate + Ammonia (R00256, EC 3.5.1.2, 6.3.5.5). Catalysed by carbamoyl-phosphate synthase large subunit: carB; carbamoyl-phosphate synthase small subunit: carA; phosphoribosylformylglycinamidine synthase subunit PurQ / glutaminase: purL_1 (L21SP4_01820).
  2-Oxoglutarate => L-Glutamate. L-Aspartate + 2-Oxoglutarate <=> Oxaloacetate + L-Glutamate (R00355, EC 2.6.1.1). Catalysed by aspartate aminotransferase: aspC (L21SP4_02149).

Compounds on the reference map, across all species:
CO2; Ammonia; L-Glutamate; 2-Oxoglutarate; L-Aspartate; L-Arginine; L-Glutamine; L-Ornithine; Urea; Fumarate; Carbamoyl phosphate; L-Citrulline; N-Acetylornithine; N-Acetyl-L-glutamate; Urea-1-carboxylate; N-Acetyl-L-glutamate 5-semialdehyde; N-(L-Arginino)succinate; N-Acetyl-L-glutamate 5-phosphate; N-Acetyl-L-citrulline; LysW-L-glutamate; LysW-L-glutamyl 5-phosphate; LysW-L-glutamate 5-semialdehyde; LysW-L-ornithine

The pathway described above: Arginine biosynthesis - Kiritimatiella glycovorans
KEGG pathway vbl00220
Class: Metabolism > Amino acid metabolism

Modules complete in this genome:
  Ornithine biosynthesis, glutamate => ornithine (M00028)
  Arginine biosynthesis, ornithine => arginine (M00844)

Related pathways:
  Citrate cycle (TCA cycle); Pyrimidine metabolism; Alanine, aspartate and glutamate metabolism; Arginine and proline metabolism; D-Amino acid metabolism; Nitrogen metabolism
